Butanoate metabolism in unclassified Anaeroplasmataceae (metagenomic species pangenome msp_1856)
Subsystem of Gut microbiome atlas model msp_1856, a genome-scale metabolic model of unclassified Anaeroplasmataceae (metagenomic species pangenome msp_1856). It holds 4 reactions.
The model file names no subsystems; reactions are grouped by the subsystem or pathway that their identifiers have in BiGG, VMH, KEGG or MetaCyc, so a group may be only a fragment of its pathway.

1. butyraldehyde:NAD+ oxidoreductase (CoA-acetylating) (rxn00869), EC 1.2.1.10, 1.2.1.57
   NAD + CoA + Butanal → NADH + H+ + Butyryl-CoA  (cytosol)

2. ATP:butyrate 1-phosphotransferase (rxn01236), EC 2.7.2.7
   ADP + Butanoylphosphate → ATP + H+ + Butyrate  (cytosol)

3. rxn02768, EC 4.2.1.-
   H2O + Glutaconyl-1-CoA ⇌ 2-Hydroxyglutaryl-CoA  (cytosol)

4. (E)-Glutaconate CoA-transferase (rxn02810), EC 2.8.3.12
   Acetyl-CoA + 2-Hydroxyglutarate ⇌ Acetate + 2-Hydroxyglutaryl-CoA  (cytosol)